Pathway: One carbon pool by folate - Aliivibrio wodanis
KEGG pathway awd00670
Organism: Aliivibrio wodanis (Prokaryotes > Bacteria > other Gammaproteobacteria > Aliivibrio)
The steps and any description are KEGG's general ones. This genome's genes are matched to them by orthology.
Class: Metabolism > Metabolism of cofactors and vitamins

[C1-unit interconversion, prokaryotes (module M00140, complete in this genome)]
(1) Tetrahydrofolate <=> 5,10-Methylenetetrahydrofolate. 5,10-Methylenetetrahydrofolate + Glycine + H2O <=> Tetrahydrofolate + L-Serine (R00945, EC 2.1.2.1). Catalysed by glycine hydroxymethyltransferase: glyA (AWOD_I_0664).
(2) 5,10-Methylenetetrahydrofolate <=> 5,10-Methenyltetrahydrofolate. 5,10-Methylenetetrahydrofolate + NADP+ <=> 5,10-Methenyltetrahydrofolate + NADPH (R01220, EC 1.5.1.5). Catalysed by methylenetetrahydrofolate dehydrogenase (NADP+) / methenyltetrahydrofolate cyclohydrolase: folD (AWOD_I_1894).
(3) 5,10-Methenyltetrahydrofolate <=> 10-Formyltetrahydrofolate. 5,10-Methenyltetrahydrofolate + H2O <=> 10-Formyltetrahydrofolate + H+ (R01655, EC 3.5.4.9). Catalysed by methylenetetrahydrofolate dehydrogenase (NADP+) / methenyltetrahydrofolate cyclohydrolase: folD.
(4) 10-Formyltetrahydrofolate <=> Tetrahydrofolate. Tetrahydrofolate + Formate + ATP <=> ADP + Orthophosphate + 10-Formyltetrahydrofolate (R00943, EC 6.3.4.3). Catalysed by formate--tetrahydrofolate ligase: fhs (AWOD_I_1915).

[Betaine biosynthesis, choline => betaine (module M00555, complete in this genome)]
(1) Choline => Betaine aldehyde. Choline + Acceptor <=> Betaine aldehyde + Reduced acceptor (R01025, EC 1.1.99.1). Catalysed by choline dehydrogenase: betA (AWOD_II_1235).
(2) Betaine aldehyde => Betaine. Betaine aldehyde + NAD+ + H2O <=> Betaine + NADH + 2 H+ (R02565, EC 1.2.1.8). Catalysed by betaine-aldehyde dehydrogenase: betB (AWOD_II_1234). Alternatively: Betaine aldehyde + NADP+ + H2O <=> Betaine + NADPH + 2 H+ (R02566, EC 1.2.1.8). Catalysed by betaine-aldehyde dehydrogenase: betB.

[Further reactions]
- L-Methionine => S-Adenosyl-L-methionine. Orthophosphate + Diphosphate + S-Adenosyl-L-methionine <=> ATP + L-Methionine + H2O (R00177, EC 2.5.1.6). Catalysed by S-adenosylmethionine synthetase: metK (AWOD_I_2246).
- 5-Methyltetrahydrofolate <=> Tetrahydrofolate. 5-Methyltetrahydrofolate + L-Homocysteine <=> Tetrahydrofolate + L-Methionine (R00946, EC 2.1.1.13). Catalysed by 5-methyltetrahydrofolate--homocysteine methyltransferase: metH (AWOD_I_2336).
- Tetrahydrofolate <=> 5,10-Methylenetetrahydrofolate. [Protein]-S8-aminomethyldihydrolipoyllysine + Tetrahydrofolate <=> Dihydrolipoylprotein + 5,10-Methylenetetrahydrofolate + Ammonia (R04125, EC 2.1.2.10). Catalysed by glycine cleavage system T protein (aminomethyltransferase): AWOD_II_0448.
- 5,10-Methylenetetrahydrofolate <=> Dihydrofolate. dUMP + 5,10-Methylenetetrahydrofolate <=> Dihydrofolate + dTMP (R02101, EC 2.1.1.45). Catalysed by thymidylate synthase: thyA (AWOD_I_2225).
- Dihydrofolate <=> Tetrahydrofolate. Tetrahydrofolate + NAD+ <=> Dihydrofolate + NADH + H+ (R00936, EC 1.5.1.3). Catalysed by dihydrofolate reductase: AWOD_I_2395.
- Dihydrofolate <=> Tetrahydrofolate. Tetrahydrofolate + NADP+ <=> Dihydrofolate + NADPH + H+ (R00939, EC 1.5.1.3). Catalysed by dihydrofolate reductase: AWOD_I_2395.
- 5,10-Methylenetetrahydrofolate => 5-Methyltetrahydrofolate. 5-Methyltetrahydrofolate + NAD+ <=> 5,10-Methylenetetrahydrofolate + NADH + H+ (R07168, EC 1.5.1.54). Catalysed by methylenetetrahydrofolate reductase (NADH): metF (AWOD_I_0291).
- 5,10-Methenyltetrahydrofolate => Folinic acid. Folinic acid <=> 5,10-Methenyltetrahydrofolate + H2O (R02300, EC 2.1.2.10). Catalysed by glycine cleavage system T protein (aminomethyltransferase): AWOD_II_0448.
- Folinic acid => 5,10-Methenyltetrahydrofolate. ATP + Folinic acid + H+ <=> ADP + Orthophosphate + 5,10-Methenyltetrahydrofolate (R02301, EC 6.3.3.2). Catalysed by 5-formyltetrahydrofolate cyclo-ligase: AWOD_I_2185.
- 5,10-Methenyltetrahydrofolate => Tetrahydrofolate. 5'-Phosphoribosylglycinamide + 5,10-Methenyltetrahydrofolate + H2O <=> 5'-Phosphoribosyl-N-formylglycinamide + Tetrahydrofolate (R04326, EC 2.1.2.2). Catalysed by phosphoribosylglycinamide formyltransferase 1: purN (AWOD_I_2048).
- 10-Formyltetrahydrofolate => Tetrahydrofolate. 10-Formyltetrahydrofolate + H2O <=> Formate + Tetrahydrofolate (R00944, EC 3.5.1.10). Catalysed by formyltetrahydrofolate deformylase: purU (AWOD_I_1832).
- 10-Formyltetrahydrofolate <=> Tetrahydrofolate. 10-Formyltetrahydrofolate + 5'-Phosphoribosylglycinamide <=> Tetrahydrofolate + 5'-Phosphoribosyl-N-formylglycinamide (R04325, EC 2.1.2.2). Catalysed by phosphoribosylglycinamide formyltransferase 1: purN.
- 10-Formyltetrahydrofolate <=> Tetrahydrofolate. 10-Formyltetrahydrofolate + 1-(5'-Phosphoribosyl)-5-amino-4-imidazolecarboxamide <=> Tetrahydrofolate + 1-(5'-Phosphoribosyl)-5-formamido-4-imidazolecarboxamide (R04560, EC 2.1.2.3). Catalysed by phosphoribosylaminoimidazolecarboxamide formyltransferase / IMP cyclohydrolase: purH (AWOD_I_2489).
- Folate => Tetrahydrofolate. Tetrahydrofolate + 2 NAD+ <=> Folate + 2 NADH + 2 H+ (R00937, EC 1.5.1.3). Catalysed by dihydrofolate reductase: AWOD_I_2395.
- Folate => Tetrahydrofolate. Tetrahydrofolate + 2 NADP+ <=> Folate + 2 NADPH + 2 H+ (R00940, EC 1.5.1.3). Catalysed by dihydrofolate reductase: AWOD_I_2395.
- Folate <=> Dihydrofolate. Dihydrofolate + NAD+ <=> Folate + NADH + H+ (R02235, EC 1.5.1.3). Catalysed by dihydrofolate reductase: AWOD_I_2395.
- Folate <=> Dihydrofolate. Dihydrofolate + NADP+ <=> Folate + NADPH + H+ (R02236, EC 1.5.1.3). Catalysed by dihydrofolate reductase: AWOD_I_2395.

[Other genes on the map]
- gcvP (AWOD_II_0445): glycine dehydrogenase (decarboxylating) [K00281; EC 1.4.4.2]
- AWOD_I_0299: dihydrolipoyl dehydrogenase (dihydrolipoamide dehydrogenase) [K00382; EC 1.8.1.4]
- lpdA (AWOD_I_0418): dihydrolipoamide dehydrogenase [K00382; EC 1.8.1.4]
- gcvH (AWOD_II_0446): glycine cleavage system H protein [K02437]

[Modules complete in this genome]
- Tetrahydrofolate biosynthesis, GTP => THF (M00126)
- C1-unit interconversion, prokaryotes (M00140)
- Betaine biosynthesis, choline => betaine (M00555)
- Glycine cleavage system (M00621)
